Glycolysis in Giardia duodenalis

Class: Carbohydrate degradation. Proteins placed by automatic annotation (unreviewed entries).

Sub-pathway: D-glyceraldehyde 3-phosphate and glycerone phosphate from D-glucose
Step 2 of 4: glucose-6-phosphate isomerase (EC 5.3.1.9). Genes: GPI (Q968V7)
  alpha-D-glucose 6-phosphate = beta-D-fructose 6-phosphate [RHEA:11816]

Sub-pathway: D-glyceraldehyde 3-phosphate from glycerone phosphate
Step 1 of 1: triose-phosphate isomerase (EC 5.3.1.1). Genes: TPI (A0SND2), A7LGT2, A7LGT3, A7LGT4, A7LGT5, A7LGT6, A7LGT8, A7LGU0, A7LGU1, A7LGU3, A7LGU4, A7LGU7, tpi (A7LGU9), A7LNG9, A7LNH0, A7LNH3, A7LNH5, B2ZCG2, B2ZCG6, B3VN98, B3VNA2, B3VNA8, B3VNA9, B3VNB1, B3VNB2, B3VNB4, B3VNB5, B3VNB6, B3VNB7, B3VNB8, B3VNC1, B5ABU1, C6GGR0, C6GGR2, C6GGR9, C6GGS0, C7EYV9, D7RX07, E5LBE0, E7DMU2, E7DMU3, E9N3H8, E9N3H9, E9N3I0, E9N3I1, E9N3I2, E9N3I3, E9N3I5, E9N3I6, E9N3J0, E9N3J3, E9N3J4, E9N3J5, E9N3J6, E9N3J7, E9N3J8, H2DD45, H2DD47, H2DD49, H2DD50, H2DD52, H2DD53, I2E5W0, I2E5W3, I2E5W4, I2E5X3, I2E5X6, I2E5Y2, L0HN98, L0HQ80, L0HQW9, L0HS52, L0HSV3, L0HT05, Q0ZA66, tpi (DHA2_93938, Q27658), tpi (GSB_93938, V6U3J8), W5ZRD8, A0A140D0F4, A0A140D0F5, A0A140D0F9, A0A140D0G1, A0A140D0G8, A0A140D0G9, A0A140D0H0, A0A140D0H2, A0A140D0H3, A0A140D0H4, A0A140D0H5, A0A140D0H6, A0A140D0H7, A0A140D0H8, A0A140D0H9, A0A140D0I0, A0A140D0I1, A0A140D0I2, A0A140D0I3, A0A140D0I4, A0A140D0I5, A0A140D0I6, A0A140D0I7, A0A140D0I8, A0A140D0I9, A0A140D0J1, A0A140D0J2, A0A140D0J3, A0A140D0J4, A0A140D0J6, A0A140D0J7, A0A140D0J8, A0A140D0K0, A0A140D0K1, A0A140D0K2, A0A140D0K3, A0A140D0K4, A0A140D0K5, A0A140D0K6, A0A140D0K7, A0A140D0K8, A0A140D0K9, A0A140D0L0, A0A140D0L1, A0A140D0L2, A0A140D0L3, A0A140D0L4, A0A140D0L5, A0A140D0L6, A0A140D0L7, A0A140D0L8, A0A140D0L9, A0A141J8N5, A0A141J8N6, A0A141J8N7, A0A141J8N9, A0A141J8P0, A0A141J8P1, A0A141J8P5, A0A141J8Q1, A0A141J8Q3, A0A141J8Q6, A0A141J8Q9, A0A173H3B2, A0A173H3B3, A0A173H3B4, A0A2S1UFF5, A0A386GXT6, A0A386GXT9, A0A386GY85, A0A3G2C3R8, A0A3G2C3S0, A0A3G2C3S2, A0A3G2C3S6, A0A3G2C3T1, A0A482F7G5, A0A482F7G7, A0A482F865, A0A482F8H1, A0A5J6SC55, A0A5J6SFD7, A0A650APB8, A0A7M4BEZ2, A0A7M4BEZ3, A0A7M4CD86, A0A7M4CD90, A0A7S7YE30, A0A7S7YE34, A0A7S8BDE2, Tpi (A0A8F1NJV7)
  D-glyceraldehyde 3-phosphate = dihydroxyacetone phosphate [RHEA:18585]

Sub-pathway: pyruvate from D-glyceraldehyde 3-phosphate
Step 1 of 5: glyceraldehyde-3-phosphate dehydrogenase (phosphorylating) (EC 1.2.1.12); glyceraldehyde-3-phosphate dehydrogenase (NAD(P)(+)) (phosphorylating) (EC 1.2.1.59). Genes: Q27661
  D-glyceraldehyde 3-phosphate + phosphate + NAD(+) = (2R)-3-phospho-glyceroyl phosphate + NADH + H(+) [RHEA:10300]
  D-glyceraldehyde 3-phosphate + phosphate + NADP(+) = (2R)-3-phospho-glyceroyl phosphate + NADPH + H(+) [RHEA:10296]
